(R)-pantothenate biosynthesis in Mastigocoleus testarum BC008

Class: Cofactor biosynthesis. Proteins placed by automatic annotation (unreviewed entries).

Sub-pathway: (R)-pantoate from 3-methyl-2-oxobutanoate
Step 1 of 2: 3-methyl-2-oxobutanoate hydroxymethyltransferase (EC 2.1.2.11). Genes: panB (BC008_41755, A0A0V7ZLM7)
  (6R)-5,10-methylene-5,6,7,8-tetrahydrofolate + 3-methyl-2-oxobutanoate + H2O = 2-dehydropantoate + (6S)-5,6,7,8-tetrahydrofolate [RHEA:11824]
Step 2 of 2: 2-dehydropantoate 2-reductase (EC 1.1.1.169). Genes: BC008_03205 (A0A0V7ZXM8)
  (R)-pantoate + NADP(+) = 2-dehydropantoate + NADPH + H(+) [RHEA:16233]

Sub-pathway: beta-alanine from L-aspartate
Step 1 of 1: aspartate 1-decarboxylase (EC 4.1.1.11). Genes: panD (BC008_39355, A0A0V7ZFL3)
  L-aspartate + H(+) = beta-alanine + CO2 [RHEA:19497]

Sub-pathway: (R)-pantothenate from (R)-pantoate and beta-alanine
Step 1 of 1: pantoate--beta-alanine ligase (AMP-forming) (EC 6.3.2.1); (d)CMP kinase (EC 2.7.4.25). Genes: panC/cmk (BC008_16840, A0A0V7ZJ98)
  (R)-pantoate + beta-alanine + ATP = (R)-pantothenate + AMP + diphosphate + H(+) [RHEA:10912]
  dCMP + ATP = dCDP + ADP [RHEA:25094]
  CMP + ATP = CDP + ADP [RHEA:11600]
